Gentiodelphin biosynthesis

Organism: Leersia perrieri
Source: Plant Reactome R-LPE-1119550; GO: anthocyanin-containing compound biosynthetic process (GO:0009718)

Inferred computationally, by protein orthology, from the curated rice pathway; names of forms and residue numbers follow that pathway's proteins.

Parent pathway: Secondary metabolism

Steps (the source gives no order):

1. delphinidin 3,5,3'-triglucoside+caffeoyl-CoA->delphinidin 3-O-glucosyl-5-O-caffeoylglucoside-3'-O-glucoside+coenzyme A
Equation: delphinidin 3,5,3'-triglucoside + caffeoyl-CoA -> delphinidin 3-O-glucosyl-5-O-caffeoylglucoside-3'-O-glucoside + CoA-SH
Compartment: cytosol
Enzyme or catalyst: LPERR04G22490, acyltransferase activity, transferring groups other than amino-acyl groups (EC 2.3.1)
Where:
  delphinidin 3,5,3'-triglucoside = delphinidin 3,3',5-tri-O-glucoside
  CoA-SH = coenzyme A(4-)

2. delphinidin-3,5-diglucoside+caffeoyl-CoA->delphinidin 3-O-glucosyl-5-O-caffeoylglucoside+coenzyme A
Equation: delphinidin-3,5-diglucoside + caffeoyl-CoA -> delphinidin 3-O-glucosyl-5-O-caffeoylglucoside + CoA-SH
Compartment: cytosol
Enzyme or catalyst: LPERR04G22490, anthocyanin 5-(6'''-hydroxycinnamoyltransferase) activity (EC 2.3.1.153)

Members (1): LPERR04G22490